Protein biosynthesis > organelle machinery > mitochondrial ribosome > large ribosomal subunit proteome > component mtRPL21
Brachypodium distachyon, MapMan bin assignment (PLAZA 5.0)

Identifier: 17.7.1.1.20
Parent bin: Protein biosynthesis > organelle machinery > mitochondrial ribosome > large ribosomal subunit proteome

Genes assigned to this bin (1):
- LOC100829900 (50S ribosomal protein L21, mitochondrial)
